Reactions with no subsystem in Lactobacillus apinorum Fhon13
Subsystem of EMBL GEMs Lactobacillus apinorum Fhon13, a genome-scale metabolic model of Lactobacillus apinorum Fhon13. It holds 9 reactions and 6 genes.

reaction | equation | compartment | EC | gene rule | PMID
DAPNH4T: LL-diaminopimelate aminotransferase | LL-2,6-Diaminoheptanedioate + 2-Oxoglutarate → L-Glutamate + H+ + H2O + 2,3,4,5-Tetrahydrodipicolinate | cytosol | 2.6.1.83 | - | -
Growth: Biomass reaction | 0.000215957 10-Formyltetrahydrofolate + 0.497466 L-Alanine + 0.000215957 S-Adenosyl-L-methionine + 0.286451 L-Arginine + 0.233442 L-Asparagine + 0.233442 L-Aspartate + 52.4155 ATP + 0.00504062 Calcium + 0.00504062 Chloride + 0.000557809 CoA + 9.68419e-05 Co2+ + 0.129292 CTP + 0.000686609 Cu2+ + 0.0886878 L-Cysteine + 0.0253397 DATP + 0.0261638 DCTP + 0.0261638 DGTP + 0.0253397 DTTP + 0.000215957 FAD + 0.00650293 Fe2+ + 0.00756142 Fe3+ + 0.254849 L-Glutamine + 0.254849 L-Glutamate + 0.59329 Glycine + 0.208303 GTP + 47.0666 H2O + 0.0917461 L-Histidine + 0.281354 L-Isoleucine + 0.189029 Potassium + 0.436303 L-Leucine + 0.332324 L-Lysine + 0.148832 L-Methionine + 0.00840103 Magnesium + 0.000215957 5,10-Methylenetetrahydrofolate + 0.000669178 Mn2+ + 9.68419e-05 Menaquinol 8 + 0.00177318 NAD+ + 0.000432883 NADP+ + 0.179414 L-Phenylalanine + 0.214074 L-Proline + 0.000215957 Pyridoxal 5'-phosphate + 0.000215957 Riboflavin + 0.208977 L-Serine + 0.004201 Sulfate + 0.000215957 5,6,7,8-Tetrahydrofolate + 0.000215957 Thiamine diphosphate + 0.245675 L-Threonine + 0.0550478 L-Tryptophan + 0.133541 L-Tyrosine + 0.0968419 Undecaprenyl-diphospho-N-acetylmuramoyl-(N-acetylglucosamine)-L-ala-D-glu-meso-2,6-diaminopimeloyl-D-ala-D-ala + 0.139553 UTP + 0.409798 L-Valine + 0.000330231 Zinc → 52.2462 ADP + 52.2462 H+ + 52.242 Phosphate + 0.749462 Diphosphate | cytosol | - | - | -
GTHPe_1: Glutathione peroxidase | Oxidized glutathione + 2 H2O ⇌ 2 Reduced glutathione + Hydrogen peroxide | extracellular space | - | WP_053949989.1 | -
ICH: IMP cyclohydrolase | 5-Formamido-1-(5-phospho-D-ribosyl)imidazole-4-carboxamide → H2O + IMP | cytosol | 3.5.4.10 | WP_053950543.1 | -
KAT7: 3-ketoacyl-CoA thiolase | 3-Oxohexadecanoyl-CoA + CoA → Acetyl-CoA + Tetradecanoyl-CoA (n-C14:0CoA) | cytosol | 2.3.1.9 | - | -
HMGCOASi: Hydroxymethylglutaryl CoA synthase (ir) | Acetoacetyl-CoA + Acetyl-CoA + H2O → CoA + H+ + Hydroxymethylglutaryl CoA | cytosol | 2.3.3.10 | WP_053950165.1 | -
HMGCOARi: Hydroxymethylglutaryl CoA reductase (ir) | 2 H+ + 2 NADPH + Hydroxymethylglutaryl CoA → CoA + 2 NADP+ + R Mevalonate | cytosol | 1.1.1.34 | WP_053949658.1 | -
NCTPPRT: Nicotinate phosphoribosyltransferase | Nicotinate D-ribonucleotide + Diphosphate ⇌ H+ + Nicotinate + 5-Phospho-alpha-D-ribose 1-diphosphate | cytosol | - | WP_053949703.1 | -
PGM_1: Phosphoglycerate mutase | 3-Phospho-D-glycerate ⇌ D-Glycerate 2-phosphate | cytosol | 5.4.2.12 | WP_053949582.1 | -

Genes: WP_053949989.1, WP_053949658.1, WP_053950165.1, WP_053950543.1, WP_053949703.1, WP_053949582.1